Organism: Verticillium nonalfalfae. Proteins placed by automatic annotation (unreviewed entries).

Sub-pathway: acetoacetate and fumarate from L-phenylalanine
Step 6 of 6: fumarylacetoacetase (EC 3.7.1.2). Genes: D7B24_006291 (A0A3M9Y9R0), D7B24_005392 (A0A3M9YCH7), D7B24_008714 (A0A3M9YK38)
  4-fumarylacetoacetate + H2O = acetoacetate + fumarate + H(+) [RHEA:10244]

Not placed at a step:
Other members. Genes: D7B24_008417 (A0A3M9Y4Y7), D7B24_007609 (A0A3M9Y8X2), D7B24_006410 (A0A3M9Y9T9), D7B24_008715 (A0A3M9YIC9), D7B24_008673 (A0A3M9YK01)

Pathway: L-phenylalanine degradation (amino-acid degradation) in Verticillium nonalfalfae.
